A KEGG organism pathway
Organism: Streptococcus milleri (Prokaryotes > Bacteria > Bacilli > Streptococcus)
Projected from a reference pathway through KEGG orthologs, so not all of it need apply to this organism.

## Reaction sequence 1
1. Acetyl-CoA <=> Acetyl phosphate. Acetyl-CoA + Orthophosphate <=> CoA + Acetyl phosphate (R00230, EC 2.3.1.8). Catalysed by phosphate acetyltransferase: pta (NCTC11169_01018).
2. Acetyl phosphate <=> Acetate. ATP + Acetate <=> ADP + Acetyl phosphate (R00315, EC 2.7.2.1). Catalysed by acetate kinase: ackA (NCTC11169_00201).

## Further reactions
* Acetyl-CoA => Malonyl-CoA. ATP + Acetyl-CoA + HCO3- <=> ADP + Orthophosphate + Malonyl-CoA (R00742, EC 6.4.1.2). Catalysed by acetyl-CoA carboxylase, biotin carboxylase subunit: accC (NCTC11169_00272); acetyl-CoA carboxylase carboxyl transferase subunit alpha: accA (NCTC11169_00274); acetyl-CoA carboxylase carboxyl transferase subunit beta: accD (NCTC11169_00273); acetyl-CoA carboxylase biotin carboxyl carrier protein: accB (NCTC11169_00270).
* Acetoacetyl-CoA => Acetyl-CoA. 2 Acetyl-CoA <=> CoA + Acetoacetyl-CoA (R00238, EC 2.3.1.9). Catalysed by acetyl-CoA C-acetyltransferase: thlA (NCTC11169_00910).
* Pyruvate => Phosphoenolpyruvate. ATP + Pyruvate + Orthophosphate <=> AMP + Phosphoenolpyruvate + Diphosphate (R00206, EC 2.7.9.1). Catalysed by pyruvate, orthophosphate dikinase: ppdK (NCTC11169_00716).
* Phosphoenolpyruvate => Oxaloacetate. Orthophosphate + Oxaloacetate <=> H2O + Phosphoenolpyruvate + CO2 (R00345, EC 4.1.1.31). Catalysed by phosphoenolpyruvate carboxylase: ppc (NCTC11169_01178).
* 2-Oxoglutarate => Isocitrate. Isocitrate + NADP+ <=> 2-Oxoglutarate + CO2 + NADPH + H+ (R00267, EC 1.1.1.42). Catalysed by isocitrate dehydrogenase: icd (NCTC11169_00505).
* Isocitrate => cis-Aconitate. Isocitrate <=> cis-Aconitate + H2O (R01900, EC 4.2.1.3). Catalysed by aconitate hydratase A / 2-methylisocitrate dehydratase: acnA (NCTC11169_00503).
* cis-Aconitate => Citrate. Citrate <=> cis-Aconitate + H2O (R01325, EC 4.2.1.3). Catalysed by aconitate hydratase A / 2-methylisocitrate dehydratase: acnA.
* Formate + Tetrahydrofolate => 10-Formyltetrahydrofolate. Tetrahydrofolate + Formate + ATP <=> ADP + Orthophosphate + 10-Formyltetrahydrofolate (R00943, EC 6.3.4.3). Catalysed by formate--tetrahydrofolate ligase: fhs (NCTC11169_01011).
* 10-Formyltetrahydrofolate => 5,10-Methenyltetrahydrofolate. 5,10-Methenyltetrahydrofolate + H2O <=> 10-Formyltetrahydrofolate + H+ (R01655, EC 3.5.4.9). Catalysed by methylenetetrahydrofolate dehydrogenase (NADP+) / methenyltetrahydrofolate cyclohydrolase: folD (NCTC11169_01327).
* 5,10-Methenyltetrahydrofolate => 5,10-Methylenetetrahydrofolate. 5,10-Methylenetetrahydrofolate + NADP+ <=> 5,10-Methenyltetrahydrofolate + NADPH (R01220, EC 1.5.1.5). Catalysed by methylenetetrahydrofolate dehydrogenase (NADP+) / methenyltetrahydrofolate cyclohydrolase: folD.
* 5,10-Methylenetetrahydrofolate => 5-Methyltetrahydrofolate. 5-Methyltetrahydrofolate + NAD+ <=> 5,10-Methylenetetrahydrofolate + NADH + H+ (R07168, EC 1.5.1.54). Catalysed by methylenetetrahydrofolate reductase (NADH): metF (NCTC11169_01628).

This pathway is Carbon fixation pathways in prokaryotes - Streptococcus milleri.
KEGG pathway smie00720
Class: Metabolism > Energy metabolism

## Modules complete in this genome
* Phosphate acetyltransferase-acetate kinase pathway, acetyl-CoA => acetate (M00579)
